Lipid metabolism > lipid droplet-associated activities > associated factor (LDAP)
Zea mays, MapMan bin assignment (PLAZA 5.0)

Identifier: 5.9.5
Parent bin: Lipid metabolism > lipid droplet-associated activities

Genes assigned to this bin (2):
- LOC100283461 (uncharacterized LOC100283461)
- Zm00001eb111200
